Staphylococcus pasteuri PPE011
==============================

Carbohydrate-active enzymes of this genome, by CAZy family (locus or protein name [GenBank protein]).
Taxonomy ID: 45972
Lineage: cellular organisms; Bacteria; Bacillati; Bacillota; Bacilli; Caryophanales; Staphylococcaceae; Staphylococcus
Glycoside Hydrolases (GH) in 19 proteins; GlycosylTransferases (GT) in 26 proteins; Carbohydrate Esterases (CE) in 3 proteins; Carbohydrate-Binding Modules (CBM) in 5 proteins

GH1
  LQ944_05230 [WAE41797.1]
  LQ944_08580 (LacG) [WAE40181.1]
  LQ944_06445 [WAE39773.1]
GH2
  LQ944_04845 (UidA) [WAE41723.1]
GH3
  LQ944_04890 [WAE41732.1]
GH13
  LQ944_11515 [WAE40690.1]
  LQ944_12490 [WAE42108.1]
  LQ944_05360 [WAE41823.1]
  LQ944_04330 (TreC) [WAE41629.1]
GH20
  LQ944_05420 [WAE41834.1]
GH25
  LQ944_04665 [WAE41690.1]
GH32
  LQ944_09345 [WAE40316.1]
GH73
  LQ944_10245 [WAE40446.1]
  LQ944_01465 [WAE41099.1]
  LQ944_08015 [WAE40070.1]
  LQ944_06250 [WAE39736.1]
GH170
  LQ944_07975 [WAE40062.1]
GHnc
  LQ944_09070 [WAE40269.1]
  LQ944_02445 [WAE41285.1]
GT2
  LQ944_03040 [WAE41399.1]
  LQ944_12430 [WAE42098.1]
  LQ944_03355 [WAE41461.1]
  LQ944_05415 (PgaC) [WAE41833.1]
  LQ944_07050 [WAE39887.1]
  LQ944_06705 [WAE39822.1]
GT4
  LQ944_04550 [WAE41669.1]
  LQ944_03755 [WAE41539.1]
  LQ944_12745 (GtfA) [WAE42057.1]
  LQ944_05715 (GtfA) [WAE41886.1]
  LQ944_11715 (BshA) [WAE40728.1]
  LQ944_04385 [WAE41638.1]
  LQ944_06155 [WAE39718.1]
  LQ944_06160 [WAE39719.1]
  LQ944_07055 [WAE39888.1]
  LQ944_07675 [WAE40003.1]
GT8
  LQ944_05710 (GtfB) [WAE41885.1]
  LQ944_12740 (GtfB) [WAE42056.1]
GT26
  LQ944_03375 [WAE41465.1]
GT28
  LQ944_01610 [WAE41126.1]
  LQ944_11885 [WAE40758.1]
GT51
  LQ944_09720 (SgtB) [WAE40387.1]
  LQ944_11755 [WAE40736.1]
  LQ944_10460 [WAE40486.1]
GT119
  LQ944_01155 [WAE41038.1]
  LQ944_09125 [WAE40280.1]
CE4
  LQ944_05405 (IcaB) (fragment) [WAE41831.1]
  LQ944_05395 (fragment) [WAE41830.1]
CE9
  LQ944_03055 (NagA) [WAE41964.1]
CBM50
  LQ944_00535 [WAE40916.1]
  LQ944_11615 (EbpS) [WAE42011.1]
  LQ944_02800 [WAE41354.1]
CBM50+CBM50
  LQ944_03235 [WAE41437.1]
CBM50+CBM50+CBM50
  LQ944_04395 [WAE41640.1]